AGORA2 Alistipes shahii ERR2221103: Reactions with no subsystem
Organism: Alistipes shahii ERR2221103
7 reactions.

1. ATP synthase (four protons for one ATP), periplasmatic
   ADP [cytosol] + 4 H+ [periplasm] + phosphate [cytosol] => ATP [cytosol] + H2O [cytosol] + 3 H+ [cytosol]

2. cytochrome oxidase bd (menaquinol-8: 2 protons), periplasmatic
   2 H+ [cytosol] + Menaquinol 8 [cytosol] + 0.5 O2 [cytosol] => H2O [cytosol] + 2 H+ [periplasm] + Menaquinone 8 [cytosol]

3. bio1
   0.0030965 10-Formyltetrahydrofolate + 0.0030965 2-Demethylmenaquinone 8 + 0.0030965 5-Methyltetrahydrofolate + 0.0030965 acyl carrier protein + 0.025011 Peptidoglycan polymer (n subunits) + 0.0030965 Adenosylcobalamin + 0.42793 L-alanine + 0.0030965 S-Adenosyl-L-methionine + 0.2467 L-arginine + 0.20083 L-asparagine + 0.20083 L-aspartate + 40.1102 ATP + 0.0030965 calcium(2+) + 0.0030965 Chloride + 0.010648 cardiolipin (tetraoctadecanoyl, n-C18:0) + 0.010648 cardiolipin (14-methyl-hexadecanoyl, anteiso-C17) + 0.010648 cardiolipin (15-methyl-hexadecanoyl, iso-C17) + 0.0030965 CoA + 0.0030965 Co2+ + 0.025011 core oligosaccharide lipid A + 0.084104 CTP + 0.0030965 Cu2+ + 0.076147 L-cysteine + 0.013281 dATP + 0.018758 dCTP + 0.018758 dGTP + DNA replication + 0.02504 dTDP-L-rhamnose + 0.013281 dTTP + 0.0030965 FAD + 0.0030965 Fe2+ + 0.0030965 Fe3+ + 0.21909 L-glutamine + 0.21909 L-glutamate + 0.50987 Glycine + 0.0030965 Reduced glutathione + 0.13541 GTP + 35.5403 H2O + 0.079264 L-histidine + 0.2418 L-isoleucine + 0.0030965 potassium + 0.02504 KDO(2)-lipid IV(A) with laurate + 0.37539 L-leucine + 0.28544 L-lysine + 0.1278 L-methionine + 0.0030965 magnesium + 0.0030965 Mn2+ + 0.0030965 Menaquinone 8 + 0.0030965 NAD+ + 0.0030965 NADP+ + 0.010648 phosphatidylethanolamine (dioctadecanoyl, n-C18:0) + 0.010648 Phosphatidylethanolamine (14-methyl-hexadecanoyl, anteiso-C17) + 0.010648 Phosphatidylethanolamine (15-methyl-hexadecanoyl, iso-C17) + 0.010648 Phosphatidylglycerol (dioctadecanoyl, n-C18:0) + 0.010648 Phosphatidylglycerol (14-methyl-hexadecanoyl, anteiso-C17) + 0.010648 Phosphatidylglycerol (15-methyl-hexadecanoyl, iso-C17) + 0.15452 L-phenylalanine + 0.0030965 Protoheme + 0.18435 L-proline + Protein biosynthesis + 0.0030965 Putrescine + 0.0030965 Pyridoxal 5-phosphate + 0.0030965 Ubiquinone-8 + 0.0030965 Riboflavin + RNA transcription + 0.17946 L-serine + 0.0030965 Siroheme + 0.0030965 sulfate + 0.0030965 Spermidine + 0.0030965 5,6,7,8-Tetrahydrofolate + 0.0030965 Thiamine diphosphate + 0.21107 L-threonine + 0.047202 L-tryptophan + 0.12068 L-tyrosine + 0.025011 Undecaprenyl diphosphate + 0.090832 UTP + 0.35223 L-valine + 0.0030965 Zinc => 0.025011 Peptidoglycan polymer (n-1 subunits) + 40 ADP + 0.0030965 apoprotein + Produced biomass + 0.0030965 Cobinamide + 0.0030965 5,6-Dimethylbenzimidazole + 40 H+ + 39.9969 phosphate + 0.48459 Diphosphate  (cytosol)

4. cytochrome oxidase bd (ubiquinol-8: 2 protons), periplasmatic
   2 H+ [cytosol] + 0.5 O2 [cytosol] + Ubiquinol-8 [cytosol] => H2O [cytosol] + 2 H+ [periplasm] + Ubiquinone-8 [cytosol]

5. hydrogenase (ubiquinone-8: 2 protons), periplasmatic
   Hydrogen [cytosol] + 2 H+ [cytosol] + Ubiquinone-8 [cytosol] => 2 H+ [periplasm] + Ubiquinol-8 [cytosol]

6. NADH dehydrogenase (ubiquinone-8 & 3.5 protons), periplasmatic
   4.5 H+ [cytosol] + NADH [cytosol] + Ubiquinone-8 [cytosol] => 3.5 H+ [periplasm] + NAD+ [cytosol] + Ubiquinol-8 [cytosol]

7. Nitrate reductase (Ubiquinol-8), periplasmatic
   2 H+ [cytosol] + Nitrate [cytosol] + Ubiquinol-8 [cytosol] => H2O [cytosol] + 2 H+ [periplasm] + Nitrite [cytosol] + Ubiquinone-8 [cytosol]